L-tryptophan biosynthesis in Thioploca ingrica

Class: Amino-acid biosynthesis. Proteins placed by automatic annotation (unreviewed entries).

Sub-pathway: L-tryptophan from chorismate
Step 1 of 5: anthranilate synthase (EC 4.1.3.27). Genes: trpE (THII_3700, A0A090AP47)
  chorismate + L-glutamine = anthranilate + pyruvate + L-glutamate + H(+) [RHEA:21732]
Step 2 of 5: anthranilate phosphoribosyltransferase (EC 2.4.2.18). Genes: trpD (THII_3624, A0A090BW36)
  N-(5-phospho-beta-D-ribosyl)anthranilate + diphosphate = 5-phospho-alpha-D-ribose 1-diphosphate + anthranilate [RHEA:11768]
Step 4 of 5: indole-3-glycerol-phosphate synthase (EC 4.1.1.48). Genes: trpC (THII_3623, A0A090AQK2)
  1-(2-carboxyphenylamino)-1-deoxy-D-ribulose 5-phosphate + H(+) = (1S,2R)-1-C-(indol-3-yl)glycerol 3-phosphate + CO2 + H2O [RHEA:23476]
Step 5 of 5: tryptophan synthase (EC 4.2.1.20). Genes: trpB (THII_1420, A0A090AJK8), trpA (THII_2959, A0A090BVQ3)
  (1S,2R)-1-C-(indol-3-yl)glycerol 3-phosphate + L-serine = D-glyceraldehyde 3-phosphate + L-tryptophan + H2O [RHEA:10532]
Step 5 of 5: tryptophan synthase (EC 4.2.1.20); phosphoribosylanthranilate isomerase (EC 5.3.1.24). Genes: trpB (THII_2960, A0A090AML9)
  (1S,2R)-1-C-(indol-3-yl)glycerol 3-phosphate + L-serine = D-glyceraldehyde 3-phosphate + L-tryptophan + H2O [RHEA:10532]
  N-(5-phospho-beta-D-ribosyl)anthranilate = 1-(2-carboxyphenylamino)-1-deoxy-D-ribulose 5-phosphate [RHEA:21540]
